Pathway: Arginine biosynthesis - Zymobacter palmae
KEGG pathway zpl00220
Organism: Zymobacter palmae (Prokaryotes > Bacteria > other Gammaproteobacteria > Zymobacter)
Projected from a reference pathway through KEGG orthologs, so not all of it need apply to this organism.
Class: Metabolism > Amino acid metabolism

[Ornithine biosynthesis, glutamate => ornithine (module M00028, complete in this genome)]
1) L-Glutamate => N-Acetyl-L-glutamate. Acetyl-CoA + L-Glutamate <=> CoA + N-Acetyl-L-glutamate (R00259, EC 2.3.1.1). Catalysed by glutamate N-acetyltransferase / amino-acid N-acetyltransferase: ZBT109_0914; amino-acid N-acetyltransferase: ZBT109_1761.
2) N-Acetyl-L-glutamate => N-Acetyl-L-glutamate 5-phosphate. ATP + N-Acetyl-L-glutamate <=> ADP + N-Acetyl-L-glutamate 5-phosphate (R02649, EC 2.7.2.8). Catalysed by acetylglutamate kinase: ZBT109_0495.
3) N-Acetyl-L-glutamate 5-phosphate => N-Acetyl-L-glutamate 5-semialdehyde. N-Acetyl-L-glutamate 5-semialdehyde + Orthophosphate + NADP+ <=> N-Acetyl-L-glutamate 5-phosphate + NADPH + H+ (R03443, EC 1.2.1.38). Catalysed by N-acetyl-gamma-glutamyl-phosphate reductase: ZBT109_2292.
4) N-Acetyl-L-glutamate 5-semialdehyde => N-Acetylornithine. N-Acetylornithine + 2-Oxoglutarate <=> N-Acetyl-L-glutamate 5-semialdehyde + L-Glutamate (R02283, EC 2.6.1.11). Catalysed by acetylornithine/N-succinyldiaminopimelate aminotransferase: ZBT109_1817.
5) N-Acetylornithine <=> L-Ornithine. N-Acetylornithine + L-Glutamate <=> L-Ornithine + N-Acetyl-L-glutamate (R02282, EC 2.3.1.35). Catalysed by glutamate N-acetyltransferase / amino-acid N-acetyltransferase: ZBT109_0914.

[Arginine biosynthesis, ornithine => arginine (module M00844, complete in this genome)]
1) Carbamoyl phosphate + L-Ornithine => L-Citrulline. Carbamoyl phosphate + L-Ornithine <=> Orthophosphate + L-Citrulline (R01398, EC 2.1.3.3). Catalysed by ornithine carbamoyltransferase: ZBT109_0072.
2) L-Citrulline + L-Aspartate => N-(L-Arginino)succinate. ATP + L-Citrulline + L-Aspartate <=> AMP + Diphosphate + N-(L-Arginino)succinate (R01954, EC 6.3.4.5). Catalysed by argininosuccinate synthase: ZBT109_0972.
3) N-(L-Arginino)succinate => L-Arginine + Fumarate. N-(L-Arginino)succinate <=> Fumarate + L-Arginine (R01086, EC 4.3.2.1). Catalysed by argininosuccinate lyase: ZBT109_2438.

[Ornithine-ammonia cycle (module M00978, partly present)]
1) Ammonia => L-Glutamine. ATP + L-Glutamate + Ammonia <=> ADP + Orthophosphate + L-Glutamine (R00253, EC 6.3.1.2). Catalysed by glutamine synthetase: ZBT109_0412, ZBT109_2729.
2) L-Glutamine => Carbamoyl phosphate. 2 ATP + L-Glutamine + HCO3- + H2O <=> 2 ADP + Orthophosphate + L-Glutamate + Carbamoyl phosphate (R00575, EC 6.3.5.5). Catalysed by carbamoyl-phosphate synthase large subunit: ZBT109_0249; carbamoyl-phosphate synthase small subunit: ZBT109_0248.
3) Carbamoyl phosphate => L-Citrulline. Reaction R01398 (ZBT109_0072), as in step 1 of module M00844.
4) L-Citrulline => N-(L-Arginino)succinate. Reaction R01954 (ZBT109_0972), as in step 2 of module M00844.
5) N-(L-Arginino)succinate => L-Arginine. Reaction R01086 (ZBT109_2438), as in step 3 of module M00844.
6) L-Arginine => CO2 + Ammonia. Reaction R13308. No gene is listed for this step.

[Further reactions]
  L-Glutamine => Ammonia. L-Glutamine + H2O <=> L-Glutamate + Ammonia (R00256, EC 3.5.1.2, 6.3.5.5). Catalysed by carbamoyl-phosphate synthase large subunit: ZBT109_0249; carbamoyl-phosphate synthase small subunit: ZBT109_0248; phosphoribosylformylglycinamidine synthase subunit PurQ / glutaminase: ZBT109_1952.
  Urea-1-carboxylate => CO2. Urea-1-carboxylate + H2O <=> 2 CO2 + 2 Ammonia (R00005, EC 3.5.1.54). Catalysed by allophanate hydrolase: ZBT109_0396.
  2-Oxoglutarate => L-Glutamate. L-Alanine + 2-Oxoglutarate <=> Pyruvate + L-Glutamate (R00258, EC 2.6.1.2). Catalysed by alanine-synthesizing transaminase: ZBT109_0578, ZBT109_2689.
  2-Oxoglutarate => L-Glutamate. L-Aspartate + 2-Oxoglutarate <=> Oxaloacetate + L-Glutamate (R00355, EC 2.6.1.1). Catalysed by aspartate aminotransferase: ZBT109_1146.

[Compounds on the reference map, across all species]
CO2; Ammonia; L-Glutamate; 2-Oxoglutarate; L-Aspartate; L-Arginine; L-Glutamine; L-Ornithine; Urea; Fumarate; Carbamoyl phosphate; L-Citrulline; N-Acetylornithine; N-Acetyl-L-glutamate; Urea-1-carboxylate; N-Acetyl-L-glutamate 5-semialdehyde; N-(L-Arginino)succinate; N-Acetyl-L-glutamate 5-phosphate; N-Acetyl-L-citrulline; LysW-L-glutamate; LysW-L-glutamyl 5-phosphate; LysW-L-glutamate 5-semialdehyde; LysW-L-ornithine

[Modules complete in this genome]
  Ornithine biosynthesis, glutamate => ornithine (M00028)
  Arginine biosynthesis, ornithine => arginine (M00844)

[Related pathways]
  Citrate cycle (TCA cycle); Pyrimidine metabolism; Alanine, aspartate and glutamate metabolism; Arginine and proline metabolism; D-Amino acid metabolism; Nitrogen metabolism
